A KEGG organism pathway
Organism: Cytobacillus dafuensis (Prokaryotes > Bacteria > Bacilli > Cytobacillus)
Derived from the reference map by orthology, which does not show that the pathway is active here.
Only part of this genome's gene assignments is listed here.

Reactions:
* Crotonoyl-CoA => (S)-3-Hydroxybutanoyl-CoA. (S)-3-Hydroxybutanoyl-CoA <=> Crotonoyl-CoA + H2O (R03026, EC 4.2.1.17). Catalysed by enoyl-CoA hydratase: FSZ17_10665.
* 3-Hydroxy-5-oxohexanoate => 3-Hydroxy-5-oxohexanoyl-CoA. 3-Hydroxy-5-oxohexanoate + Acetyl-CoA <=> 3-Hydroxy-5-oxohexanoyl-CoA + Acetate (R07832, EC 2.8.3.8). Catalysed by acetate CoA/acetoacetate CoA-transferase beta subunit: FSZ17_14245.

Name of this pathway: Aminobenzoate degradation - Cytobacillus dafuensis
KEGG pathway bda00627
Class: Metabolism > Xenobiotics biodegradation and metabolism
